Taurine biosynthesis in Drosophila guanche

Class: Organosulfur biosynthesis. Proteins placed by automatic annotation (unreviewed entries).

Sub-pathway: hypotaurine from L-cysteine
Step 1 of 2: cysteine dioxygenase (EC 1.13.11.20). Genes: DGUA_6G003409 (A0A3B0JQG2)
  L-cysteine + O2 = 3-sulfino-L-alanine + H(+) [RHEA:20441]
